Oxidative Phosphorylation in Methylocaldum szegediense O 12
Subsystem of EMBL GEMs Methylocaldum szegediense O 12, a genome-scale metabolic model of Methylocaldum szegediense O 12. It holds 26 reactions and 37 genes.
The model file names no subsystems; reactions are grouped by the subsystem or pathway that their identifiers have in BiGG, VMH, KEGG or MetaCyc, so a group may be only a fragment of its pathway.

- ADP [cytosol] + Phosphate [cytosol] + 4 H+ [periplasm] -> ATP [cytosol] + 3 H+ [cytosol] + H2O [cytosol]. ATP synthase (four protons for one ATP) (periplasm) (EC 3.6.3.14), encoded by WP_026611178.1 and WP_026611179.1 and WP_026611180.1 and WP_026611181.1 and WP_026611182.1 and WP_026611183.1 and WP_026611184.1 and WP_026611185.1.
- ATP [cytosol] + H2O [cytosol] + Calcium [extracellular space] -> ADP [cytosol] + Calcium [cytosol] + H+ [cytosol] + Phosphate [cytosol]. Calcium transport via ABC system (EC 3.6.3.8), encoded by WP_084162247.1.
- 2 H+ [cytosol] + 0.5 O2 [cytosol] + Ubiquinol-8 [cytosol] -> H2O [cytosol] + Ubiquinone-8 [cytosol] + 2 H+ [periplasm]. Cytochrome oxidase bd (ubiquinol-8: 2 protons) (periplasm), encoded by WP_026610815.1 and WP_036269000.1.
- Glycerol 3-phosphate + Ubiquinone-8 -> Dihydroxyacetone phosphate + Ubiquinol-8 in the cytosol. Glycerol-3-phosphate dehydrogenase (ubiquinone-8), encoded by WP_026610203.1.
- Glycerol 3-phosphate + Menaquinone 8 -> Dihydroxyacetone phosphate + Menaquinol 8 in the cytosol. Glycerol-3-phosphate dehydrogenase (menaquinone-8), encoded by WP_026610203.1.
- Ubiquinone-8 [cytosol] + D-Glucose [periplasm] + H2O [periplasm] -> Ubiquinol-8 [cytosol] + D-Gluconate [periplasm] + H+ [periplasm]. Glucose dehydrogenase (ubiquinone-8 as acceptor) (periplasm), encoded by WP_084162308.1.
- 2 H+ [cytosol] + H2 [cytosol] + Ubiquinone-8 [cytosol] -> Ubiquinol-8 [cytosol] + 2 H+ [extracellular space]. Hydrogenase (ubiquinone-8: 2 protons), encoded by WP_026610555.1 and WP_026610556.1 and WP_026610558.1.
- 2 H+ [cytosol] + H2 [cytosol] + Ubiquinone-8 [cytosol] -> Ubiquinol-8 [cytosol] + 2 H+ [periplasm]. Hydrogenase (ubiquinone-8: 2 protons) (periplasm), encoded by WP_026610555.1 and WP_026610556.1 and WP_026610558.1.
- 2 H+ [cytosol] + H2 [cytosol] + Menaquinone 8 [cytosol] -> Menaquinol 8 [cytosol] + 2 H+ [periplasm]. Hydrogenase (menaquinone8: 2 protons) (periplasm), encoded by WP_026610555.1 and WP_026610556.1 and WP_026610558.1.
- H+ + Menaquinone 8 + NADH -> Menaquinol 8 + NAD+ in the cytosol. NADH dehydrogenase (menaquinone-8 & 0 protons), encoded by WP_026609833.1.
- H+ + NADH + Ubiquinone-8 -> NAD+ + Ubiquinol-8 in the cytosol. NADH dehydrogenase (ubiquinone-8 ), encoded by WP_026608793.1.
- H+ + NADPH + Ubiquinone-8 -> NADP+ + Ubiquinol-8 in the cytosol. NADPH Quinone Reductase (Ubiquinone-8), encoded by WP_026611335.1.
- H+ + Menaquinone 8 + NADPH -> Menaquinol 8 + NADP+ in the cytosol. NADPH Quinone Reductase (Menaquinone-8), encoded by WP_026609833.1.
- NAD+ + NADPH -> NADH + NADP+ in the cytosol. NAD transhydrogenase (EC 1.6.1.3), encoded by WP_026611944.1 and WP_026611945.1.
- 5 H+ + 3 NADH + Nitrite -> 2 H2O + 3 NAD+ + Ammonium in the cytosol. Nitrite Reductase (NADH) (EC 1.7.1.4), encoded by WP_026610659.1 and WP_026610660.1.
- H2O + Pyruvate + Ubiquinone-8 -> Acetate + CO2 + Ubiquinol-8 in the cytosol. Pyruvate oxidase, encoded by WP_026610157.1.
- H+ + NADPH + Ubiquinone -> NADP+ + Ubiquinol in the cytosol. QRr, encoded by WP_026609236.1.
- NADH [cytosol] + NADP+ [cytosol] + 2 H+ [extracellular space] -> 2 H+ [cytosol] + NAD+ [cytosol] + NADPH [cytosol]. NAD(P) transhydrogenase (EC 1.6.1.1), encoded by WP_026611944.1 and WP_026611945.1.
- NADH [cytosol] + NADP+ [cytosol] + 2 H+ [periplasm] -> 2 H+ [cytosol] + NAD+ [cytosol] + NADPH [cytosol]. NAD(P) transhydrogenase (periplasm) (EC 1.6.1.1), encoded by WP_026611944.1 and WP_026611945.1.
- H+ + NADPH + Oxidized thioredoxin -> NADP+ + Reduced thioredoxin in the cytosol. Thioredoxin reductase (NADPH) (EC 1.8.1.9), encoded by WP_026608969.1 or WP_026609055.1 or WP_026609421.1 or WP_026611163.1 or (WP_026609055.1 and WP_026609421.1) or (WP_026609421.1 and WP_026611163.1) or (WP_026609421.1 and WP_036268239.1).
- 0.5 O2 + 2 Ferrocytochrome c C42H53FeN8O6S2 -> H2O + 2 Ferricytochrome c in the cytosol. CYO1b, encoded by WP_026611796.1 and WP_026611797.1 and WP_026611798.1 and WP_026611799.1.
- 2 H+ [cytosol] + Ubiquinol-8 [cytosol] + 2 Ferricytochrome c [cytosol] -> Ubiquinone-8 [cytosol] + 2 H+ [periplasm] + 2 Ferrocytochrome c C42H53FeN8O6S2 [cytosol]. CYO1 KT, encoded by WP_026611881.1 and WP_026611882.1 and WP_051332032.1.
- 2-Demethylmenaquinone 8 + Glycerol 3-phosphate -> 2-Demethylmenaquinol 8 + Dihydroxyacetone phosphate in the cytosol. Glycerol-3-phosphate dehydrogenase (demethylmenaquinone-8) (EC 1.1.99.5), encoded by WP_026610203.1.
- 2-Demethylmenaquinol 8 [cytosol] + H+ [extracellular space] + Trimethylamine N-oxide [extracellular space] -> 2-Demethylmenaquinone 8 [cytosol] + H2O [extracellular space] + Trimethylamine [extracellular space]. Trimethylamine N-oxide reductase (demethylmenaquinol 8), no gene assigned.
- 2-Demethylmenaquinone 8 [cytosol] + 2 H+ [cytosol] + H2 [cytosol] -> 2-Demethylmenaquinol 8 [cytosol] + 2 H+ [extracellular space]. Hydrogenase (Demethylmenaquinone-8: 2 protons) (EC 1.18.99.1), encoded by WP_026610555.1 and WP_026610556.1 and WP_026610558.1.
- 2-Demethylmenaquinone 8 [cytosol] + 2 H+ [cytosol] + H2 [cytosol] -> 2-Demethylmenaquinol 8 [cytosol] + 2 H+ [periplasm]. Hydrogenase (Demethylmenaquinone-8: 2 protons) (periplasm) (EC 1.18.99.1), encoded by WP_026610555.1 and WP_026610556.1 and WP_026610558.1.